D-tagatose 6-phosphate degradation in Holdemanella porci

Class: Carbohydrate metabolism. Proteins placed by automatic annotation (unreviewed entries).

Sub-pathway: D-glyceraldehyde 3-phosphate and glycerone phosphate from D-tagatose 6-phosphate
Step 1 of 2: tagatose-6-phosphate kinase (EC 2.7.1.144). Genes: pfkB (FYJ55_02915, A0A6N7VG63)
  D-tagatofuranose 6-phosphate + ATP = D-tagatofuranose 1,6-bisphosphate + ADP + H(+) [RHEA:12420]
